A KEGG organism pathway
Organism: Paenibacillus taichungensis (Prokaryotes > Bacteria > Bacilli > Paenibacillus)
Derived from the reference map by orthology, which does not show that the pathway is active here.
Only part of this genome's gene assignments is listed here.

## Interactions and regulation (reference wiring, genes placed by orthology)
* Sulfate/Thiosulfate is linked to cysT (relation type not given).
* Orthophosphate is linked to pstC (relation type not given).
* Orthophosphoric monoester is linked to the complex of phnC + phnE (relation type not given).
* Hemine is linked to ACJYJG_08275 [hrtA] (relation type not given).
* Spermidine/Putrescine is linked to ACJYJG_29175 [potB] (relation type not given).
* Molybdate is linked to modA (relation type not given).
* Betaine/Choline/L-Proline is linked to opuFB (relation type not given).
* Galactose oligosaccharide/Cyclomaltodextrin/Maltodextrin is linked to ACJYJG_05215 [ganP] (relation type not given).
* Melibiose/Raffinose/Isomaltotriose is linked to the complex of ACJYJG_29745 [msmF]/ACJYJG_29845 [msmF] + ACJYJG_18660 [msmE] (relation type not given).
* Urea is linked to the complex of urtE + urtD + urtC + urtB + urtA (relation type not given).
* Aldotetraouronic acid is linked to the complex of ACJYJG_10695 [lplB]/ACJYJG_14945 [lplB]/ACJYJG_17385 [lplB] + ACJYJG_01405 [lplA]/ACJYJG_09015 [lplA]/ACJYJG_27000 [lplA] (relation type not given).
* Oligopeptide is linked to ACJYJG_22280 [oppA] (relation type not given).
* Nickel(2+) is linked to the complex of cntD + nikA/cntA (relation type not given).
* Coelichelin/Fe-enterobactin is linked to ACJYJG_30885 [fepC] (relation type not given).
* Adenosine/Inosine/Uridine is linked to ACJYJG_09050 [bmpA] (relation type not given).
* Methyl beta-D-galactoside is linked to mglC (relation type not given).
* AI-2/D-Ribose/D-Xylose is linked to rbsB (relation type not given).
* Biotin is linked to ACJYJG_27385 [ecfT] (relation type not given).
* sn-Glycerol 3-phosphate is linked to ACJYJG_07020 [ugpE]/ACJYJG_17840 [ugpE] (relation type not given).

## Genes
* modA (ACJYJG_25590): molybdate transport system substrate-binding protein [K02020]
* pstC (ACJYJG_02745): phosphate transport system permease protein [K02037]
* pstC (ACJYJG_24040): phosphate transport system permease protein [K02037]
* phnC (ACJYJG_05505): phosphonate ABC transporter ATP-binding protein [K02041; EC 7.3.2.2]
* phnE (ACJYJG_05510): phosphonate transport system permease protein [K02042]
* phnE (ACJYJG_05515): phosphonate transport system permease protein [K02042]
* cysT (ACJYJG_02915): sulfate/thiosulfate transport system permease protein [K02046]
* cysT (ACJYJG_07445): sulfate/thiosulfate transport system permease protein [K02046]
* ACJYJG_07020: carbohydrate ABC transporter permease [K05815]
* ACJYJG_17840: carbohydrate ABC transporter permease [K05815]
* opuFB (ACJYJG_13620): osmoprotectant transport system substrate-binding protein [K05845]
* rbsD (ACJYJG_18585): D-ribose pyranase [K06726; EC 5.4.99.62]
* ACJYJG_09050: BMP family protein [K07335]
* ftsX (ACJYJG_28090): cell division transport system permease protein [K09811]
* ftsE (ACJYJG_28095): cell division transport system ATP-binding protein [K09812]
* ACJYJG_08275: ABC transporter ATP-binding protein [K09814; EC 7.6.2.-]
* ACJYJG_18660: ABC transporter substrate-binding protein [K10117]
* ACJYJG_29745: carbohydrate ABC transporter permease [K10118]
* ACJYJG_29845: carbohydrate ABC transporter permease [K10118]
* rbsB (ACJYJG_18570): ribose transport system substrate-binding protein [K10439]
* mglC (ACJYJG_05780): methyl-galactoside transport system permease protein [K10541]
* ACJYJG_29175: ABC transporter permease [K11071]
* urtA (ACJYJG_07235): urea transport system substrate-binding protein [K11959]
* urtB (ACJYJG_07240): urea transport system permease protein [K11960]
* urtC (ACJYJG_07245): urea transport system permease protein [K11961]
* urtD (ACJYJG_07250): urea transport system ATP-binding protein [K11962]
* urtE (ACJYJG_07255): urea transport system ATP-binding protein [K11963]
* ACJYJG_22280: peptide ABC transporter substrate-binding protein [K15580]
* nikA (ACJYJG_17600): nickel transport system substrate-binding protein [K15584]
* cntA (ACJYJG_25660): nickel transport system substrate-binding protein [K15584]
* cntD (ACJYJG_25645): nickel transport system ATP-binding protein [K15587; EC 7.2.2.11]
* ACJYJG_05215: carbohydrate ABC transporter permease [K15771]
* cydD (ACJYJG_18885): ATP-binding cassette, subfamily C, bacterial CydD [K16013]
* cydD (ACJYJG_29570): ATP-binding cassette, subfamily C, bacterial CydD [K16013]
* ACJYJG_27385: energy-coupling factor transporter transmembrane component T family protein [K16785]
* ACJYJG_01405: extracellular solute-binding protein [K17318]
* ACJYJG_09015: ABC transporter substrate-binding protein [K17318]
* ACJYJG_27000: ABC transporter substrate-binding protein [K17318]
* ACJYJG_10695: ABC transporter permease [K17319]
* ACJYJG_14945: ABC transporter permease [K17319]
* ACJYJG_17385: ABC transporter permease [K17319]
* ACJYJG_29340: ABC transporter ATP-binding protein [K18888]
* ACJYJG_12120: ABC transporter ATP-binding protein [K18890]
* ACJYJG_02810: ABC transporter permease [K20461]
* ACJYJG_02910: sulfate ABC transporter substrate-binding protein [K23163]
* ACJYJG_07460: sulfate ABC transporter substrate-binding protein [K23163]
* ACJYJG_30885: ABC transporter ATP-binding protein [K23188; EC 7.2.2.17, 7.2.2.-]

The pathway described above: ABC transporters - Paenibacillus taichungensis
KEGG pathway ptac02010
Class: Environmental Information Processing > Membrane transport

The ATP-binding cassette (ABC) transporters form one of the largest known protein families, and are widespread in bacteria, archaea, and eukaryotes. They couple ATP hydrolysis to active transport of a wide variety of substrates such as ions, sugars, lipids, sterols, peptides, proteins, and drugs. The structure of a prokaryotic ABC transporter usually consists of three components; typically two integral membrane proteins each having six transmembrane segments, two peripheral proteins that bind and hydrolyze ATP, and a periplasmic (or lipoprotein) substrate-binding protein. Many of the genes for the three components form operons as in fact observed in many bacterial and archaeal genomes. On the other hand, in a typical eukaryotic ABC transporter, the membrane spanning protein and the ATP-binding protein are fused, forming a multi-domain protein with the membrane-spanning domain (MSD) and the nucleotide-binding domain (NBD).
